kaempferol glycoside biosynthesis (Arabidopsis)

Organism: Brassica rapa FPsc
Source: Brapa_FPscCyc table of 20180702 (computationally predicted pathway/genome database)

Reaction steps:
1. UDP-α-D-glucose + kaempferol => kaempferol-3-glucoside + UDP + H+ (EC 2.4.1.91; RXN1F-461)
   enzyme: flavonol 3-O-glucosyltransferase, encoded by Brara.I05371, Brara.H02285, Brara.G00485, Brara.E01334, Brara.C04165, Brara.C04118, Brara.C02384, Brara.B03161, Brara.A00408
   enzyme: kaempferol 3-O-glucosyltransferase, encoded by Brara.H01225, Brara.H01224, Brara.A00409
2. UDP-α-D-glucose + kaempferol-3-glucoside => H+ + kaempferol 3-O-β-D-glucosyl-(1->2)-glucoside + UDP (EC 2.4.1.239; RXN-8289)
   enzyme: flavonol-3-O-glucoside glucosyltransferase, encoded by Brara.I05371, Brara.H02285, Brara.H01225, Brara.H01224, Brara.G00485, Brara.E01334, Brara.C04165, Brara.C04118, Brara.C02384, Brara.B03161, Brara.A00409, Brara.A00408
3. kaempferol 3-O-β-D-glucosyl-(1->2)-glucoside + UDP-β-L-rhamnose => kaempferol 3-O-rhamnosyl(1->2)glucoside-7-O-rhamnoside + UDP (EC 2.4.1; RXN-14009)
   no enzyme is linked to this step in the database
4. kaempferol-3-glucoside + UDP-α-D-glucose => kaempferol-3-gentiobioside + UDP (EC 2.4.1; RXN-13830)
   no enzyme is linked to this step in the database
   follows step 1
5. kaempferol-3-gentiobioside + UDP-β-L-rhamnose => H+ + kaempferol-3-O-gentiobioside-7-O-rhamnoside + UDP (EC 2.4.1; RXN-14008)
   no enzyme is linked to this step in the database
6. UDP-α-D-glucose + kaempferol-3-glucoside => kaempferol 3,7-O-diglucoside + UDP (EC 2.4.1; RXN-8270)
   enzyme: kaempferol-3-glucoside-glucosyltransferase, encoded by Brara.A00409, Brara.H01224, Brara.H01225
   follows step 1
7. kaempferol + UDP-β-L-rhamnose => H+ + kaempferol-3-rhamnoside + UDP (EC 2.4.1; RXN1F-474)
   no enzyme is linked to this step in the database
8. UDP-α-D-glucose + kaempferol-3-rhamnoside => kaempferol 3-O-rhamnoside-7-O-glucoside + UDP (EC 2.4.1; RXN-8266)
   enzyme: kaempferol-3-rhamnoside-glucosyltransferase, encoded by Brara.C01842, Brara.C01843, Brara.C01844, Brara.D02236, Brara.D02237, Brara.E00812, Brara.E00813, Brara.E00814, Brara.E00815, Brara.E00816
9. kaempferol-3-rhamnoside + UDP-β-L-rhamnose => kaempferol-3-rhamnoside-7-rhamnoside + UDP (EC 2.4.1; RXN1F-475)
   no enzyme is linked to this step in the database
   follows step 7
10. kaempferol-3-glucoside + UDP-β-L-rhamnose => kaempferol-3-glucoside-7-rhamnoside + UDP (EC 2.4.1; RXN1F-443)
   no enzyme is linked to this step in the database
   follows step 1
11. UDP-α-D-glucose + kaempferol => H+ + kaempferol 7-O-glucoside + UDP (EC 2.4.1.237; RXN-8263)
   enzyme: kaempferol 7-glucosyltransferase, encoded by Brara.A00407, Brara.A00409, Brara.H01223, Brara.H01224, Brara.H01225

Genes (24): Brara.I05371, Brara.H02285, Brara.H01225, Brara.H01224, Brara.G00485, Brara.E01334, Brara.C04165, Brara.C04118, Brara.C02384, Brara.B03161, Brara.A00409, Brara.A00408, Brara.C01842, Brara.C01843, Brara.C01844, Brara.D02236, Brara.D02237, Brara.E00812, Brara.E00813, Brara.E00814, Brara.E00815, Brara.E00816, Brara.A00407, Brara.H01223

Identifier: PWY-5320
Pathway class: Flavonol Biosynthesis
Linked pathways: kaempferol -> flavonol biosynthesis
Evidence in the reference record: experimental
References: PMID 17314094, 12900416, 14697269, 16794327, 15352060, 10973093, 11469580, 16214386, 11960739, 16395586, 9112784, 8528278, 16939316, 10514319, 16097445, 16176136

Summary (from the reference record of this pathway):
General background: Flavonole such as kaempferol (this pathway) and quercetin and their glucosidic derivatives (compare quercetin glycoside biosynthesis (Arabidopsis)) are the major flavonoids found in Arabidopsis thaliana [PMID 10514319] [PMID 16939316]. Metabolic mutants of Arabidopsis were found to express a different profile of flavonols emphasizing the value of metabolic profiling for the exploration of the underlying pathways. The third main flavonol, myricetin bearing three hydroxyl groups on the flavonoid B-ring has not been discovered in Arabidopsis indicating that the corresponding biosynthetic branch does not operate in this plant [PMID 8528278]. The occurrence of the two main flavonols kaempferol and quercetin is predominant in different tissues. Quercetin appears to be the main flavonoid in seeds and kaempferol is more prominent in flowers of Arabidopsis [PMID 9112784] [PMID 8528278]. Beside the glycosylated monomeric flavonols, dimers and oligomers of flavonols have been identified in Arabidopsis which again accumulate in a spatially and temporally controlled manner that is dependent of seed development and maturation of seeds [PMID 16395586]. The biological function of flavonoids including flavonols such as UV-protection, defense and resistance against biological and non-biological agents and interacting with plant hormones [PMID 11960739] has been investigated in depth. However, flavonols also have a significant impact on human health as that they are an important component of the daily diet. Flavonols are involved in the prevention of cancer and cardiovascular diseases that have attracted researchers to reveal the causal molecular principles (e.g. [PMID 16176136] [PMID 16097445]. About the pathway: Glycosylation is one of the most widespread modifications of plant secondary metabolites that can alter properties and functions of the modified compound [PMID 16214386]. The variety of glycosyltransferases and their substrate specificity is impressive and has been reviewed in several papers [PMID 11469580] [PMID 10973093]. 120 putative UDP-glucose: glycosyltransferases alone have been predicted from the genome of Arabidopsis but for only a few their molecular function has been verified experimentally[PMID 16214386]. The glycosyltransferases acting in Arabidopsis thaliana have been demonstrated to preferentially transport sugars to the 3-OH and 7-OH position of the C and the A-ring of the flavonol, respectively. The regioselectivity of 91 recombinant glycosyltransferase enzymes in Arabidopsis has been investigated displaying the in vitro range of monoglucosylated (3-O-, 7-O-, 3'-O-, 4'-O-monoglucosides) and diglucosylated (3,7-di-O-glucoside, 7,3'-di-O-glucoside) flavonols [PMID 15352060]. The enzymes catalyzing the 3-O and 7-O-glucosylation have been purified from Arabidopsis [PMID 16794327] [PMID 14697269]. Quercetin and kaempferol-3-rhamnoside [PMID 12900416] as well as their 7-O-rhamnosylated derivatives [PMID 17314094] are the most abundant flavonols reported and the corresponding enzymes have been purified and characterized via functional genomic approaches just recently. The kaempferol biosynthesis as displayed reflects the currently known enzymatic steps and the results of metabolic profiling [PMID 16939316] [PMID 16395586] but some of the enzymes catalyzing the formation of the gentiobioside or the prevalent kaempferol 3-O-rhamnoside-7-O-rhamnoside remain to be characterized.
